EMBL GEMs Cetobacterium ceti ATCC 700028: Membrane Metabolism
Organism: Cetobacterium ceti ATCC 700028
9 reactions.
The model file names no subsystems; reactions are grouped by the subsystem or pathway that their identifiers have in BiGG, VMH, KEGG or MetaCyc, so a group may be only a fragment of its pathway.

1. FASm220
   3 H+ + (S)-Methylmalonyl-CoA + 2 NADPH + Arachidic acid → CO2 + CoA + H2O + 2 NADP+ + Methyl behenic acid  (cytosol)

2. FASm240
   3 H+ + (S)-Methylmalonyl-CoA + 2 NADPH + Methyl behenic acid → CO2 + CoA + H2O + 2 NADP+ + Dimethyl lignoceric acid  (cytosol)

3. FASm260
   3 H+ + (S)-Methylmalonyl-CoA + 2 NADPH + Dimethyl lignoceric acid → CO2 + CoA + H2O + 2 NADP+ + Tri-methyl hexacosanoate  (cytosol)

4. FASm280
   3 H+ + (S)-Methylmalonyl-CoA + 2 NADPH + Tri-methyl hexacosanoate → CO2 + CoA + H2O + 2 NADP+ + Tetra-methyl octacosanoate  (cytosol)

5. PDIMAS
   2 H+ + 2 Tetra-methyl octacosanoate + Phthiocerol A → 2 H2O + Phthiocerol dimycocerosate A (Mtb)  (cytosol)

6. PREPTHS
   14 H+ + 2 Malonyl-CoA + 2 (S)-Methylmalonyl-CoA + 10 NADPH + Eicosanoyl-ACP (n-C20:0) → 2 CO2 + 4 CoA + 5 H2O + 10 NADP+ + Phthiocerol precursor bound ACP  (cytosol)

7. PREPHACPH
   H2O + Phthiocerol precursor bound ACP → Acyl carrier protein + H+ + Phthiocerol precursor  (cytosol)

8. PHTHDLS
   H+ + Phthiocerol precursor → CO2 + Phthiodolone  (cytosol)

9. PHTHS
   S-Adenosyl-L-methionine + NADPH + Phthiodolone → S-Adenosyl-L-homocysteine + NADP+ + Phthiocerol A  (cytosol)